Protoporphyrin-IX biosynthesis in Actinoplanes lutulentus

Class: Porphyrin-containing compound metabolism. Proteins placed by automatic annotation (unreviewed entries).

Sub-pathway: 5-aminolevulinate from L-glutamyl-tRNA(Glu)
Step 1 of 2: glutamyl-tRNA reductase (EC 1.2.1.70). Genes: hemA (B0I29_106228, A0A327ZDF7)
  (S)-4-amino-5-oxopentanoate + tRNA(Glu) + NADP(+) = L-glutamyl-tRNA(Glu) + NADPH + H(+) [RHEA:12344]
Step 2 of 2: glutamate-1-semialdehyde 2,1-aminomutase (EC 5.4.3.8). Genes: hemL (B0I29_11437, A0A327Z5M4)
  (S)-4-amino-5-oxopentanoate = 5-aminolevulinate [RHEA:14265]

Sub-pathway: coproporphyrinogen-III from 5-aminolevulinate
Step 1 of 4: porphobilinogen synthase (EC 4.2.1.24). Genes: B0I29_106231 (A0A327ZCU2)
  2 5-aminolevulinate = porphobilinogen + 2 H2O + H(+) [RHEA:24064]
Step 4 of 4: uroporphyrinogen decarboxylase (EC 4.1.1.37). Genes: hemE (B0I29_112200, A0A327Z7J6)
  uroporphyrinogen III + 4 H(+) = coproporphyrinogen III + 4 CO2 [RHEA:19865]
